Organism: Coffea canephora
Source: MapMan bin assignment (PLAZA 5.0)

Genes assigned to this bin (2):
- Cc05_g05640
- Cc05_g12940

MapMan bin: Phytohormone action > auxin > conjugation and degradation > indole-3-acetic acid-amido synthetase
Identifier: 11.2.3.1
Parent bin: Phytohormone action > auxin > conjugation and degradation
